Pathway: Aminoacyl-tRNA biosynthesis - Enterobacter sichuanensis
KEGG pathway esh00970
Organism: Enterobacter sichuanensis (Prokaryotes > Bacteria > Enterobacteria > Enterobacter)
Projected from a reference pathway through KEGG orthologs, so not all of it need apply to this organism.
Class: Genetic Information Processing > Translation

## Reactions
- L-Tyrosine => L-Tyrosyl-tRNA(Tyr). ATP + L-Tyrosine + tRNA(Tyr) <=> AMP + Diphosphate + L-Tyrosyl-tRNA(Tyr) (R02918, EC 6.1.1.1). Catalysed by tyrosyl-tRNA synthetase: C1N69_09860.
- L-Alanine => L-Alanyl-tRNA. ATP + L-Alanine + tRNA(Ala) <=> AMP + Diphosphate + L-Alanyl-tRNA (R03038, EC 6.1.1.7). Catalysed by alanyl-tRNA synthetase: C1N69_17885.
- L-Arginine => L-Arginyl-tRNA(Arg). ATP + L-Arginine + tRNA(Arg) <=> AMP + Diphosphate + L-Arginyl-tRNA(Arg) (R03646, EC 6.1.1.19). Catalysed by arginyl-tRNA synthetase: C1N69_13865.
- L-Asparagine => L-Asparaginyl-tRNA(Asn). ATP + L-Asparagine + tRNA(Asn) <=> AMP + Diphosphate + L-Asparaginyl-tRNA(Asn) (R03648, EC 6.1.1.22). Catalysed by asparaginyl-tRNA synthetase: C1N69_07610.
- L-Cysteine => L-Cysteinyl-tRNA(Cys). ATP + L-Cysteine + tRNA(Cys) <=> AMP + Diphosphate + L-Cysteinyl-tRNA(Cys) (R03650, EC 6.1.1.16). Catalysed by cysteinyl-tRNA synthetase: cysS (C1N69_05340).
- L-Glutamine => Glutaminyl-tRNA. ATP + L-Glutamine + tRNA(Gln) <=> AMP + Diphosphate + Glutaminyl-tRNA (R03652, EC 6.1.1.18). Catalysed by glutaminyl-tRNA synthetase: C1N69_06250.
- Glycine => Glycyl-tRNA(Gly). ATP + Glycine + tRNA(Gly) <=> AMP + Diphosphate + Glycyl-tRNA(Gly) (R03654, EC 6.1.1.14). Catalysed by glycyl-tRNA synthetase alpha chain: glyQ (C1N69_00855); glycyl-tRNA synthetase beta chain: C1N69_00860.
- L-Histidine => L-Histidyl-tRNA(His). ATP + L-Histidine + tRNA(His) <=> AMP + Diphosphate + L-Histidyl-tRNA(His) (R03655, EC 6.1.1.21). Catalysed by histidyl-tRNA synthetase: C1N69_16820.
- L-Isoleucine => L-Isoleucyl-tRNA(Ile). ATP + L-Isoleucine + tRNA(Ile) <=> AMP + Diphosphate + L-Isoleucyl-tRNA(Ile) (R03656, EC 6.1.1.5). Catalysed by isoleucyl-tRNA synthetase: C1N69_03275.
- L-Leucine => L-Leucyl-tRNA. ATP + L-Leucine + tRNA(Leu) <=> AMP + Diphosphate + L-Leucyl-tRNA (R03657, EC 6.1.1.4). Catalysed by leucyl-tRNA synthetase: leuS (C1N69_06115).
- L-Lysine => L-Lysyl-tRNA. ATP + L-Lysine + tRNA(Lys) <=> AMP + Diphosphate + L-Lysyl-tRNA (R03658, EC 6.1.1.6). Catalysed by lysyl-tRNA synthetase, class II: lysS (C1N69_18740).
- L-Methionine => L-Methionyl-tRNA. ATP + L-Methionine + tRNA(Met) <=> AMP + Diphosphate + L-Methionyl-tRNA (R03659, EC 6.1.1.10). Catalysed by methionyl-tRNA synthetase: metG (C1N69_15270).
- L-Methionyl-tRNA + 10-Formyltetrahydrofolate <=> Tetrahydrofolate + N-Formylmethionyl-tRNA (R03940, EC 2.1.2.9). Catalysed by methionyl-tRNA formyltransferase: C1N69_20885.
- L-Phenylalanine => L-Phenylalanyl-tRNA(Phe). ATP + L-Phenylalanine + tRNA(Phe) <=> AMP + Diphosphate + L-Phenylalanyl-tRNA(Phe) (R03660, EC 6.1.1.20). Catalysed by phenylalanyl-tRNA synthetase alpha chain: C1N69_09320; phenylalanyl-tRNA synthetase beta chain: C1N69_09325.
- L-Proline => L-Prolyl-tRNA(Pro). ATP + L-Proline + tRNA(Pro) <=> AMP + Diphosphate + L-Prolyl-tRNA(Pro) (R03661, EC 6.1.1.15). Catalysed by prolyl-tRNA synthetase: proS (C1N69_04065).
- L-Serine => L-Seryl-tRNA(Ser). ATP + L-Serine + tRNA(Ser) <=> AMP + Diphosphate + L-Seryl-tRNA(Ser) (R03662, EC 6.1.1.11). Catalysed by seryl-tRNA synthetase: C1N69_07435.
- L-Threonine => L-Threonyl-tRNA(Thr). ATP + L-Threonine + tRNA(Thr) <=> AMP + Diphosphate + L-Threonyl-tRNA(Thr) (R03663, EC 6.1.1.3). Catalysed by threonyl-tRNA synthetase: C1N69_09295.
- L-Tryptophan => L-Tryptophanyl-tRNA(Trp). ATP + L-Tryptophan + tRNA(Trp) <=> AMP + Diphosphate + L-Tryptophanyl-tRNA(Trp) (R03664, EC 6.1.1.2). Catalysed by tryptophanyl-tRNA synthetase: trpS (C1N69_21305), trpS (C1N69_02650).
- L-Valine => L-Valyl-tRNA(Val). ATP + L-Valine + tRNA(Val) <=> AMP + Diphosphate + L-Valyl-tRNA(Val) (R03665, EC 6.1.1.9). Catalysed by valyl-tRNA synthetase: C1N69_20500.
- L-Aspartate => L-Aspartyl-tRNA(Asp). tRNA(Asp) + L-Aspartate + ATP <=> L-Aspartyl-tRNA(Asp) + Diphosphate + AMP (R05577, EC 6.1.1.12). Catalysed by aspartyl-tRNA synthetase: aspS (C1N69_13815).
- L-Glutamate => L-Glutamyl-tRNA(Glu). tRNA(Glu) + L-Glutamate + ATP <=> L-Glutamyl-tRNA(Glu) + Diphosphate + AMP (R05578, EC 6.1.1.17). Catalysed by glutamyl-tRNA synthetase: C1N69_16250.
- L-Serine => L-Seryl-tRNA(Sec). ATP + L-Serine + tRNA(Sec) <=> AMP + Diphosphate + L-Seryl-tRNA(Sec) (R08218, EC 6.1.1.11). Catalysed by seryl-tRNA synthetase: C1N69_07435.
- L-Seryl-tRNA(Sec) => L-Selenocysteinyl-tRNA(Sec). L-Seryl-tRNA(Sec) + Selenophosphoric acid <=> L-Selenocysteinyl-tRNA(Sec) + Orthophosphate (R08219, EC 2.9.1.1). Catalysed by L-seryl-tRNA(Ser) seleniumtransferase: C1N69_00700, C1N69_02445.

## Other genes on the map
- C1N69_16230: tRNA-Ala [K14218]
- C1N69_04115: tRNA-Ala [K14218]
- C1N69_21905: tRNA-Ala [K14218]
- C1N69_22350: tRNA-Ala [K14218]
- C1N69_16235: tRNA-Ala [K14218]
- C1N69_17855: tRNA-Arg [K14219]
- C1N69_16145: tRNA-Arg [K14219]
- C1N69_22180: tRNA-Arg [K14219]
- C1N69_17860: tRNA-Arg [K14219]
- C1N69_17865: tRNA-Arg [K14219]
- C1N69_17870: tRNA-Arg [K14219]
- C1N69_05415: tRNA-Arg [K14219]
- C1N69_14710: tRNA-Asn [K14220]
- C1N69_14735: tRNA-Asn [K14220]
- C1N69_14760: tRNA-Asn [K14220]
- C1N69_14770: tRNA-Asn [K14220]
- C1N69_04130: tRNA-Asp [K14221]
- C1N69_04185: tRNA-Asp [K14221]
- C1N69_22335: tRNA-Asp [K14221]
- C1N69_14090: tRNA-Cys [K14222]
- C1N69_06190: tRNA-Gln [K14223]
- C1N69_06200: tRNA-Gln [K14223]
- C1N69_06205: tRNA-Gln [K14223]
- C1N69_06185: tRNA-Gln [K14223]
- C1N69_01845: tRNA-Glu [K14224]
- C1N69_17170: tRNA-Glu [K14224]
- C1N69_20825: tRNA-Glu [K14224]
- C1N69_22825: tRNA-Glu [K14224]
- C1N69_18725: tRNA-Gly [K14225]
- C1N69_02005: tRNA-Gly [K14225]
- C1N69_02010: tRNA-Gly [K14225]
- C1N69_02015: tRNA-Gly [K14225]
- C1N69_14095: tRNA-Gly [K14225]
- C1N69_01025: tRNA-Gly [K14225]
- C1N69_22175: tRNA-His [K14226]
- C1N69_04110: tRNA-Ile [K14227]
- C1N69_21910: tRNA-Ile [K14227]
- C1N69_22355: tRNA-Ile [K14227]
- C1N69_14085: tRNA-Leu [K14228]
- C1N69_06210: tRNA-Leu [K14228]
- C1N69_02600: tRNA-Leu [K14228]
- C1N69_03000: tRNA-Leu [K14228]
- C1N69_03005: tRNA-Leu [K14228]
- C1N69_03010: tRNA-Leu [K14228]
- C1N69_22170: tRNA-Leu [K14228]
- C1N69_20285: tRNA-Leu [K14228]
- C1N69_06485: tRNA-Lys [K14229]
- C1N69_06495: tRNA-Lys [K14229]
- C1N69_06500: tRNA-Lys [K14229]
- C1N69_06505: tRNA-Lys [K14229]
- C1N69_16270: tRNA-Lys [K14229]
- C1N69_06195: tRNA-Met [K14230]
- C1N69_06215: tRNA-Met [K14230]
- C1N69_18445: tRNA-Met [K14230]
- C1N69_18450: tRNA-Met [K14230]
- C1N69_18455: tRNA-Met [K14230]
- C1N69_19595: tRNA-Met [K14230]
- C1N69_20275: tRNA-Met [K14230]
- C1N69_01860: tRNA-Phe [K14231]
- C1N69_19120: tRNA-Phe [K14231]
- C1N69_15605: tRNA-Pro [K14232]
- C1N69_00970: tRNA-Pro [K14232]
- C1N69_22165: tRNA-Pro [K14232]
- C1N69_17875: tRNA-Ser [K14233]
- C1N69_08385: tRNA-Ser [K14233]
- C1N69_07820: tRNA-Ser [K14233]
- C1N69_07860: tRNA-Ser [K14233]
- C1N69_08405: tRNA-Ser [K14233]
- C1N69_01030: tRNA-Thr [K14234]
- C1N69_01015: tRNA-Thr [K14234]
- C1N69_04470: tRNA-Thr [K14234]
- C1N69_20810: tRNA-Thr [K14234]
- C1N69_22330: tRNA-Trp [K14235]
- C1N69_01020: tRNA-Tyr [K14236]
- C1N69_12730: tRNA-Tyr [K14236]
- C1N69_12735: tRNA-Tyr [K14236]
- C1N69_09710: tRNA-Val [K14237]
- C1N69_09705: tRNA-Val [K14237]
- C1N69_06490: tRNA-Val [K14237]
- C1N69_16255: tRNA-Val [K14237]
- C1N69_16260: tRNA-Val [K14237]
- C1N69_16265: tRNA-Val [K14237]
- C1N69_00365: tRNA-Sec [K14238]
